Organism: Cohnella zeiphila. Proteins placed by automatic annotation (unreviewed entries).

Sub-pathway: CO(2) and NH(3) from urea (urease route)
Step 1 of 1: urease (EC 3.5.1.5). Genes: ureB (H7C18_03125, A0A7X0VTH5), ureC (H7C18_03130, A0A7X0VU10), ureA (H7C18_03120, A0A7X0VVH4)
  urea + 2 H2O + H(+) = hydrogencarbonate + 2 NH4(+) [RHEA:20557]

Pathway: urea degradation (nitrogen metabolism) in Cohnella zeiphila.
